Ostreococcus lucimarinus virus OlV5
===================================

Carbohydrate-active enzymes of this genome, by CAZy family (locus or protein name [GenBank protein]).
Taxonomy ID: 754064
Lineage: Viruses; Varidnaviria; Bamfordvirae; Nucleocytoviricota; Megaviricetes; Algavirales; Phycodnaviridae; Prasinovirus; unclassified Prasinovirus
GlycosylTransferases (GT) in 4 proteins; Carbohydrate-Binding Modules (CBM) in 1 proteins

GT2
  OLNG_00227 [AGH31296.1]
GT4
  OLNG_00248 (fragment) [AGH31317.1]
  OLNG_00023 (probable fragment) [AGH31100.1]
GTnc
  OLNG_00084 [AGH31157.1]
CBM47
  OLNG_00114 [AGH31187.1]